Tetrahydrofolate biosynthesis in Mesorhizobium denitrificans

Class: Cofactor biosynthesis. Proteins placed by automatic annotation (unreviewed entries).

Sub-pathway: 7,8-dihydrofolate from 2-amino-4-hydroxy-6-hydroxymethyl-7,8-dihydropteridine diphosphate and 4-aminobenzoate
Step 1 of 2: dihydropteroate synthase (EC 2.5.1.15). Genes: folP (DY251_15420, A0A371XBP3)
  (7,8-dihydropterin-6-yl)methyl diphosphate + 4-aminobenzoate = 7,8-dihydropteroate + diphosphate [RHEA:19949]
Step 2 of 2: tetrahydrofolate synthase (EC 6.3.2.17). Genes: DY251_06290 (A0A371XHK6)
  (6S)-5,6,7,8-tetrahydrofolyl-(gamma-L-Glu)(n) + L-glutamate + ATP = (6S)-5,6,7,8-tetrahydrofolyl-(gamma-L-Glu)(n+1) + ADP + phosphate + H(+) [RHEA:10580]

Sub-pathway: 5,6,7,8-tetrahydrofolate from 7,8-dihydrofolate
Step 1 of 1: dihydrofolate reductase (EC 1.5.1.3). Genes: DY251_07950 (A0A371XG34)
  (6S)-5,6,7,8-tetrahydrofolate + NADP(+) = 7,8-dihydrofolate + NADPH + H(+) [RHEA:15009]

Not placed at a step:
Other members. Genes: folK (DY251_15415, A0A371XBQ9)
